External stimuli response > gravity > sensing and signalling > transcription factor (SHR)
Sorghum bicolor, MapMan bin assignment (PLAZA 5.0)

Identifier: 26.3.1.4
Parent bin: External stimuli response > gravity > sensing and signalling

Genes assigned to this bin (2):
- LOC8058376 (protein SHORT-ROOT 1)
- LOC8066249 (protein SHORT-ROOT 2)
